L-threonine degradation via oxydo-reductase pathway in Candidatus Reidiella endopervernicosa

Class: Amino-acid degradation. Proteins placed by automatic annotation (unreviewed entries).

Sub-pathway: glycine from L-threonine
Step 1 of 2: L-threonine 3-dehydrogenase (EC 1.1.1.103). Genes: tdh (HUE57_18430, A0A6N0I140)
  L-threonine + NAD(+) = (2S)-2-amino-3-oxobutanoate + NADH + H(+) [RHEA:13161]
Step 2 of 2: glycine C-acetyltransferase (EC 2.3.1.29). Genes: kbl (HUE57_18435, A0A6N0I093)
  glycine + acetyl-CoA = (2S)-2-amino-3-oxobutanoate + CoA [RHEA:20736]
